Organism: Sphingopyxis lindanitolerans. Proteins placed by automatic annotation (unreviewed entries).

Sub-pathway: 5,6,7,8-tetrahydrofolate from 7,8-dihydrofolate
Step 1 of 1: dihydrofolate reductase (EC 1.5.1.3). Genes: CVO77_09550 (A0A2S8B8K7)
  (6S)-5,6,7,8-tetrahydrofolate + NADP(+) = 7,8-dihydrofolate + NADPH + H(+) [RHEA:15009]

Not placed at a step:
Other members. Genes: folK (CVO77_01810, A0A2S8B4P2)

Pathway: tetrahydrofolate biosynthesis (cofactor biosynthesis) in Sphingopyxis lindanitolerans.
